# Base excision repair - Carettochelys insculpta (pitted-shelled turtle)
KEGG pathway ciz03410
Organism: Carettochelys insculpta (pitted-shelled turtle) (Eukaryotes > Animals > Reptiles > Testudines)
Projected from a reference pathway through KEGG orthologs, so not all of it need apply to this organism.
Only part of this genome's gene assignments is listed here.
Class: Genetic Information Processing > Replication and repair

[Genes]
- POLE (142022446): (RefSeq) DNA polymerase epsilon catalytic subunit A [K02324; EC 2.7.7.7]
- POLE2 (142014116): (RefSeq) DNA polymerase epsilon subunit 2 isoform X1 [K02325; EC 2.7.7.7]
- POLE3 (142023993): (RefSeq) DNA polymerase epsilon subunit 3 [K02326; EC 2.7.7.7]
- POLD1 (142024264): (RefSeq) DNA polymerase delta catalytic subunit isoform X1 [K02327; EC 2.7.7.7]
- POLD2 (142004189): DNA polymerase delta subunit 2 [K02328]
- POLB (142004175): (RefSeq) DNA polymerase beta [K02330; EC 2.7.7.7, 4.2.99.-]
- POLG (142019644): (RefSeq) DNA polymerase subunit gamma-1 [K02332; EC 2.7.7.7]
- POLG2 (142023504): DNA polymerase gamma 2 [K02333]
- POLD3 (142001314): DNA polymerase delta subunit 3 [K03504]
- POLD4 (142014038): DNA polymerase delta subunit 4 [K03505]
- POLE4 (142002346): (RefSeq) DNA polymerase epsilon subunit 4 [K03506; EC 2.7.7.7]
- POLL (142015621): (RefSeq) DNA polymerase lambda isoform X1 [K03512; EC 2.7.7.7, 4.2.99.-]
- MUTYH (142017496): (RefSeq) adenine DNA glycosylase isoform X1 [K03575; EC 3.2.2.31]
- UNG (142022546): (RefSeq) uracil-DNA glycosylase isoform X1 [K03648; EC 3.2.2.27]
- MPG (142021892): (RefSeq) DNA-3-methyladenine glycosylase isoform X1 [K03652; EC 3.2.2.21]
- OGG1 (142018897): (RefSeq) N-glycosylase\/DNA lyase isoform X1 [K03660; EC 3.2.2.-, 4.2.99.18]
- 142009068: flap endonuclease-1 [K04799; EC 3.1.-.-]
- FEN1 (142014030): flap endonuclease-1 [K04799; EC 3.1.-.-]
- PCNA (142004163): proliferating cell nuclear antigen [K04802]
- PARG (142016038): (RefSeq) poly(ADP-ribose) glycohydrolase [K07759; EC 3.2.1.143]
- PNKP (142024374): (RefSeq) bifunctional polynucleotide phosphatase\/kinase [K08073; EC 3.1.3.32, 2.7.1.78]
- NEIL1 (142019427): (RefSeq) endonuclease 8-like 1 isoform X1 [K10567; EC 3.2.2.-, 4.2.99.18]
- NEIL3 (142012058): (RefSeq) LOW QUALITY PROTEIN: endonuclease 8-like 3 [K10569; EC 3.2.2.-, 4.2.99.18]
- LIG1 (142025199): (RefSeq) DNA ligase 1 isoform X1 [K10747; EC 6.5.1.1, 6.5.1.6, 6.5.1.7]
- RFC1 (142012444): replication factor C subunit 1 [K10754]
- RFC4 (142018574): replication factor C subunit 2/4 [K10755]
- RFC2 (142023231): replication factor C subunit 2/4 [K10755]
- RFC3 (142009045): replication factor C subunit 3/5 [K10756]
- RFC5 (142022618): replication factor C subunit 3/5 [K10756]
- APEX1 (142004995): (RefSeq) DNA repair nuclease\/redox regulator APEX1 [K10771; EC 3.1.11.2]
- NTHL1 (142021434): (RefSeq) endonuclease III-like protein 1 [K10773; EC 3.2.2.-, 4.2.99.18]
- LIG3 (142023200): (RefSeq) DNA ligase 3 [K10776; EC 6.5.1.1]
- PARP3 (142018973): protein mono-ADP-ribosyltransferase 3/4 [K10798; EC 2.4.2.-]
- SMUG1 (142003033): single-strand selective monofunctional uracil DNA glycosylase [K10800; EC 3.2.2.-]
- MBD4 (142018762): methyl-CpG-binding domain protein 4 [K10801; EC 3.2.2.-]
- HMGB1 (142008781): high mobility group protein B1 [K10802]
- XRCC1 (142003553): DNA-repair protein XRCC1 [K10803]
- XNDC1N (142023490): DNA-repair protein XRCC1 [K10803]
- TDP1 (142015304): tyrosyl-DNA phosphodiesterase 1 [K10862; EC 3.1.4.-]
- APTX (142013297): (RefSeq) aprataxin isoform X1 [K10863; EC 3.6.1.70, 3.6.1.71, 3.6.1.72]
- ADPRS (142001310): (RefSeq) ADP-ribosylhydrolase ARH3 isoform X1 [K11687; EC 3.2.1.143]
- TDG (142007247): (RefSeq) G\/T mismatch-specific thymine DNA glycosylase [K20813; EC 3.2.2.29]
- PARP1 (142011051): (RefSeq) poly [ADP-ribose] polymerase 1 [K24070; EC 2.4.2.30]
- PARP2 (142004693): (RefSeq) poly [ADP-ribose] polymerase 2 isoform X1 [K28005; EC 2.4.2.30]
